MapMan bin: Cytoskeleton organisation > microfilament network > actin polymerisation > Arp2/3 actin polymerization initiation complex > component ArpC3
Species: Manihot esculenta
Database: MapMan bin assignment (MapMan store resource 540)
Identifier: 20.2.2.1.5
Parent bin: Cytoskeleton organisation > microfilament network > actin polymerisation > Arp2/3 actin polymerization initiation complex

Genes assigned to this bin (1):
- LOC110600031 (actin-related protein 2/3 complex subunit 3)
